A KEGG organism pathway
Organism: Tepidimonas taiwanensis (Prokaryotes > Bacteria > Betaproteobacteria > Tepidimonas)
Genes are placed on KEGG's reference pathway by orthology. The organism may not use every step.

## Reaction sequence 1
(1) L-Glutamate => gamma-L-Glutamyl-L-cysteine. ATP + L-Glutamate + L-Cysteine <=> ADP + Orthophosphate + gamma-L-Glutamyl-L-cysteine (R00894, EC 6.3.2.2). Catalysed by glutamate---cysteine ligase: gshA (LCC91_00655); glutamate---cysteine ligase / carboxylate-amine ligase: LCC91_13180.
(2) gamma-L-Glutamyl-L-cysteine => Glutathione. ATP + gamma-L-Glutamyl-L-cysteine + Glycine <=> ADP + Orthophosphate + Glutathione (R00497, EC 6.3.2.3). Catalysed by glutathione synthase: gshB (LCC91_00660).

## Further reactions
  5-Oxoproline => L-Glutamate. ATP + 5-Oxoproline + 2 H2O <=> ADP + Orthophosphate + L-Glutamate (R00251, EC 3.5.2.9). Catalysed by 5-oxoprolinase (ATP-hydrolysing) subunit A: LCC91_11960.
  NADPH + Glutathione disulfide => NADP+ + Glutathione. 2 Glutathione + NADP+ <=> Glutathione disulfide + NADPH + H+ (R00115, EC 1.8.1.7). Catalysed by glutathione reductase (NADPH): gorA (LCC91_13225).
  Glutathione => Glutathione disulfide. Hydrogen peroxide + 2 Glutathione <=> Glutathione disulfide + 2 H2O (R00274, EC 1.11.1.9). Catalysed by glutathione peroxidase: LCC91_11660.
  Cys-Gly => Glycine + L-Cysteine. Cys-Gly + H2O <=> L-Cysteine + Glycine (R00899, EC 3.4.11.1, 3.4.11.2). Catalysed by leucyl aminopeptidase: LCC91_06225; aminopeptidase N: pepN (LCC91_06690).
  RX + Glutathione => R-S-Glutathione. RX + Glutathione <=> Halide + R-S-Glutathione (R03522, EC 2.5.1.18). Catalysed by glutathione S-transferase: LCC91_00305, LCC91_06920, LCC91_06995, LCC91_13760.
  R-S-Cysteinylglycine => S-Substituted L-cysteine + Glycine. R-S-Cysteinylglycine + H2O <=> S-Substituted L-cysteine + Glycine (R04951, EC 3.4.11.1, 3.4.11.2). Catalysed by leucyl aminopeptidase: LCC91_06225; aminopeptidase N: pepN.
  Glutathione => Glutathione disulfide. 2 Glutathione + ROOH <=> Glutathione disulfide + H2O + ROH (R12578, EC 1.11.1.27). Catalysed by glutaredoxin/glutathione-dependent peroxiredoxin: LCC91_13605.
  NADP+ => NADPH. Isocitrate + NADP+ <=> 2-Oxoglutarate + CO2 + NADPH + H+ (R00267, EC 1.1.1.42). Catalysed by isocitrate dehydrogenase: icd (LCC91_02225).
  NADP+ => NADPH. beta-D-Glucose 6-phosphate + NADP+ <=> D-Glucono-1,5-lactone 6-phosphate + NADPH + H+ (R02736, EC 1.1.1.363, 1.1.1.49). Catalysed by glucose-6-phosphate 1-dehydrogenase: zwf (LCC91_12840).
  Putrescine => Spermidine. S-Adenosylmethioninamine + Putrescine <=> 5'-Methylthioadenosine + Spermidine (R01920, EC 2.5.1.16). Catalysed by spermidine synthase: speE (LCC91_07565).
  Cadaverine => Aminopropylcadaverine. S-Adenosylmethioninamine + Cadaverine <=> 5'-Methylthioadenosine + Aminopropylcadaverine (R08359, EC 2.5.1.16). Catalysed by spermidine synthase: speE.

Name of this pathway: Glutathione metabolism - Tepidimonas taiwanensis
KEGG pathway ttw00480
Class: Metabolism > Metabolism of other amino acids

## Modules complete in this genome
  Glutathione biosynthesis, glutamate => glutathione (M00118)
